Organism: Schrenkiella parvula
Source: MapMan bin assignment (PLAZA 5.0)

Genes assigned to this bin (8):
Sp2g03600, Sp3g33670, Sp7g12420, Sp1g02780, Sp3g20970, Sp3g32780, Sp7g30830, Sp1g26540

MapMan bin: Multi-process regulation > RAM (Regulation of Ace2 and Morphogenesis) signalling > protein kinase component (NDR)
Identifier: 27.12.1
Parent bin: Multi-process regulation > RAM (Regulation of Ace2 and Morphogenesis) signalling
